# Solute transport > carrier-mediated transport > CPA superfamily > CPA-2 family > proton:monovalent cation antiporter (CHX)

Organism: Triticum aestivum
Source: MapMan bin assignment (PLAZA 5.0)

Genes assigned to this bin (47):
LOC123092488, LOC123116743, LOC123186394, LOC123183201, LOC123042481, LOC123130986, LOC123115986, LOC123092474, LOC123065839, LOC123187320, LOC123172659, TraesCS5D03G1104500, LOC123115758, LOC123094109, LOC123119583, LOC123082213, LOC123169495, LOC123142847, LOC123138278, LOC123159889, LOC123058712, LOC123079555, LOC123171300, TraesCS5A03G0078500, LOC123106876,
LOC123141823, LOC123087838, LOC123131491, LOC123105190, LOC123124614, LOC123102114, LOC123110252, LOC123106626, LOC123124211, LOC123108369, LOC123157561, LOC123050419, LOC123171012, LOC123142289, LOC123119294, LOC123089507, LOC123180004, LOC123106259, LOC123115387, LOC123124043, LOC123094371, LOC123125331

Identifier: 24.2.8.2.1
Parent bin: Solute transport > carrier-mediated transport > CPA superfamily > CPA-2 family
